Organism: Glutamicibacter arilaitensis Re117, genome GCF_000197735.1 (Actinomycetota); 1 of 15 orthologous groups of one pathway present.

- NuoL, Membrane H+-translocase/NADH:ubiquinone oxidoreductase subunit 5 (chain L)/Multisubunit Na+/H+ antiporter, MnhA subunit (COG1009; EC 7.1.1.2): AARI_RS13745 (WP_013349884.1, 989 aa)
  a ubiquinone + NADH + 5 H(+)(in) = a ubiquinol + NAD(+) + 4 H(+)(out)
Not found in this genome: NuoB (COG0377), NuoD (COG0649), NuoK (COG0713), NuoA (COG0838), NuoJ (COG0839), NuoC (COG0852), NuoH (COG1005), NuoN (COG1007), NuoM (COG1008), NuoG (COG1034), NuoI (COG1143), NuoF (COG1894), NuoE (COG1905), NDUFA12 (COG3761)

Pathway or system: NADH dehydrogenase.
